One subsystem of Gut microbiome atlas model msp_1106, a genome-scale metabolic model of unclassified Prevotella (metagenomic species pangenome msp_1106): 11 reactions.
The model file names no subsystems; reactions are grouped by the subsystem or pathway that their identifiers have in BiGG, VMH, KEGG or MetaCyc, so a group may be only a fragment of its pathway.

- H2O + GTP → Formamidopyrimidine nucleoside triphosphate in the cytosol. GTP 7,8-8,9-dihydrolase (EC 3.5.4.16), no gene assigned.
- H2O + Formamidopyrimidine nucleoside triphosphate ⇌ Formate + H+ + 2,5-Diaminopyrimidine nucleoside triphosphate in the cytosol. Formamidopyrimidine nucleoside triphosphate 7,8-8,9-dihydrolase (EC 3.5.4.16), no gene assigned.
- 2,5-Diaminopyrimidine nucleoside triphosphate ⇌ 2,5-Diamino-6-(5'-triphosphoryl-3',4'-trihydroxy-2'-oxopentyl)- amino-4-oxopyrimidine in the cytosol. GTP 7,8-8,9-dihydrolase (EC 3.5.4.16, 6.-.-.-), no gene assigned.
- 2,5-Diamino-6-(5'-triphosphoryl-3',4'-trihydroxy-2'-oxopentyl)- amino-4-oxopyrimidine → H2O + 7,8-Dihydroneopterin 3'-triphosphate in the cytosol. 2-Amino-4-hydroxy-6-(erythro-1,2,3-trihydroxypropyl) (EC 3.5.4.16), no gene assigned.
- 3 H2O + 7,8-Dihydroneopterin 3'-triphosphate → 3 Phosphate + 3 H+ + Dihydroneopterin in the cytosol. 2-Amino-4-hydroxy-6-(erythro-1,2,3-trihydroxypropyl) (EC 3.1.3.1), no gene assigned.
- Dihydroneopterin ⇌ Glycolaldehyde + 6-hydroxymethyl dihydropterin in the cytosol. 2-Amino-4-hydroxy-6-(D-erythro-1,2,3-trihydroxypropyl)-7,8- (EC 4.1.2.25), no gene assigned.
- ABEE + 6-hydroxymethyl dihydropterin → H2O + Dihydropteroate in the cytosol. 2-Amino-4-hydroxy-6-hydroxymethyl-7,8-dihydropteridine:4- (EC 2.5.1.15), no gene assigned.
- ATP + L-Glutamate + Dihydropteroate → ADP + Phosphate + H+ + Dihydrofolate in the cytosol. 7,8-dihydropteroate:L-glutamate ligase (ADP-forming) (EC 6.3.2.12, 6.3.2.17), no gene assigned.
- ATP + 6-hydroxymethyl dihydropterin → AMP + 2-Amino-4-hydroxy-6-hydroxymethyl-7-8-dihydropteridinediphosphate in the cytosol. ATP:2-amino-4-hydroxy-6-hydroxymethyl-7,8-dihydropteridine (EC 2.7.6.3), no gene assigned.
- ABEE + 2-Amino-4-hydroxy-6-hydroxymethyl-7-8-dihydropteridinediphosphate → PPi + Dihydropteroate in the cytosol. 2-Amino-4-hydroxy-6-hydroxymethyl-7,8-dihydropteridine- (EC 2.5.1.15), no gene assigned.
- ATP + L-Glutamate + Tetrahydrofolate → ADP + Phosphate + H+ + THF-L-glutamate in the cytosol. Tetrahydrofolate:L-glutamate gamma-ligase (ADP-forming) (EC 6.3.2.17), no gene assigned.

Subsystem: Folate biosynthesis